# Multi-process regulation > phosphatidylinositol and inositol phosphate system > biosynthesis > phosphatidylinositol kinase activities > phosphatidylinositol 3,5-bisphosphate biosynthesis scaffold protein (VAC14)

Organism: Phyllostachys edulis
Source: MapMan bin assignment (PLAZA 5.0)

Genes assigned to this bin (2):
- PH02Gene11765
- PH02Gene26600

Identifier: 27.5.1.4.5
Parent bin: Multi-process regulation > phosphatidylinositol and inositol phosphate system > biosynthesis > phosphatidylinositol kinase activities
